Biotin biosynthesis in Hymenobacter psychrotolerans DSM 18569

Class: Cofactor biosynthesis. Proteins placed by automatic annotation (unreviewed entries).

Sub-pathway: 7,8-diaminononanoate from 8-amino-7-oxononanoate (SAM route)
Step 1 of 1: adenosylmethionine--8-amino-7-oxononanoate transaminase (EC 2.6.1.62). Genes: bioA (SAMN02746009_01780, A0A1M6W8E7)
  (8S)-8-amino-7-oxononanoate + S-adenosyl-L-methionine = S-adenosyl-4-methylsulfanyl-2-oxobutanoate + (7R,8S)-7,8-diammoniononanoate [RHEA:16861]

Sub-pathway: biotin from 7,8-diaminononanoate
Step 1 of 2: dethiobiotin synthase (EC 6.3.3.3). Genes: bioD (SAMN02746009_01781, A0A1M6W8P3)
  (7R,8S)-7,8-diammoniononanoate + CO2 + ATP = (4R,5S)-dethiobiotin + ADP + phosphate + 3 H(+) [RHEA:15805]
  (7R,8S)-8-amino-7-(carboxyamino)nonanoate + ATP = (4R,5S)-dethiobiotin + ADP + phosphate + H(+) [RHEA:63684]
Step 2 of 2: biotin synthase (EC 2.8.1.6). Genes: bioB (SAMN02746009_01785, A0A1M6W9J3)
  (4R,5S)-dethiobiotin + (sulfur carrier)-SH + 2 reduced [2Fe-2S]-[ferredoxin] + 2 S-adenosyl-L-methionine = (sulfur carrier)-H + biotin + 2 5'-deoxyadenosine + 2 L-methionine + 2 oxidized [2Fe-2S]-[ferredoxin] [RHEA:22060]
